Reactions with no subsystem in Sulfobacillus acidophilus (strain ATCC 700253 / DSM 10332 / NAL) (part 4 of 6)
Subsystem of Path2Models BMID000000140616, a genome-scale metabolic model of Sulfobacillus acidophilus (strain ATCC 700253 / DSM 10332 / NAL). It holds 793 reactions and 587 genes.

- diphosphate(3-) + precursor Z <-> GTP in the intracellular. MNXR9544_i (EC 4.1.99.18), encoded by MetaCyc_GHYT_2962_MONOMER.
- L-cysteine zwitterion + an L-cysteine desulfurase <-> L-alanine zwitterion + an [L-cysteine desulfurase]-S-sulfanyl-L-cysteine in the intracellular. MNXR24160_i (EC 2.8.1.7), encoded by MetaCyc_GHYT_1974_MONOMER or MetaCyc_GHYT_3305_MONOMER.
- AMP + an L-cysteine desulfurase + a thiocarboxy-adenylated-[ThiS-Protein] <-> an [L-cysteine desulfurase]-S-sulfanyl-L-cysteine + a carboxy-adenylated-[ThiS sulfur-carrier protein] in the intracellular. MNXR22265_i, no gene assigned.
- a ThiI sulfur-carrier protein + AMP + a thiocarboxy-adenylated-[ThiS-Protein] <-> a [ThiI sulfur-carrier protein]-S-sulfanylcysteine + a carboxy-adenylated-[ThiS sulfur-carrier protein] in the intracellular. MNXR24016_i, no gene assigned.
- L-cysteine zwitterion + a [ThiI sulfur-carrier protein]-L-cysteine <-> a [ThiI sulfur-carrier protein]-S-sulfanylcysteine + L-alanine zwitterion in the intracellular. MNXR49832_i (EC 2.8.1.7), encoded by MetaCyc_GHYT_1974_MONOMER or MetaCyc_GHYT_3305_MONOMER.
- H(+) + L-cysteine zwitterion + a sulfur acceptor <-> L-alanine zwitterion + S-sulfanyl-[acceptor] in the intracellular. MNXR62633_i (EC 2.8.1.7), encoded by MetaCyc_GHYT_1974_MONOMER or MetaCyc_GHYT_3305_MONOMER.
- diphosphate(3-) + a carboxy-adenylated-[ThiS sulfur-carrier protein] <-> a ThiS sulfur-carrier protein + ATP in the intracellular. MNXR24017_i (EC 2.7.7.73), no gene assigned.
- 2-iminoacetate + 1-deoxy-D-xylulose 5-phosphate(2-) + a thiocarboxy-adenylated-[ThiS-Protein] <-> a ThiS sulfur-carrier protein + 2 H2O + (R,Z)- 2-(2-carboxy-4-methylthiazol-5(2H)-ylidene)ethyl phosphate in the intracellular. MNXR24802_i (EC 2.8.1.10), no gene assigned.
- 2 H(+) + 2-Methyl-4-amino-5-hydroxymethylpyrimidine diphosphate + (R,Z)- 2-(2-carboxy-4-methylthiazol-5(2H)-ylidene)ethyl phosphate <-> diphosphate(3-) + CO(2) + thiamine(1+) monophosphate(2-) in the intracellular. MNXR62641_i (EC 2.5.1.3), encoded by MetaCyc_GHYT_1335_MONOMER.
- a cis,cis-delta11,23-C42:2-[acp] + a malonyl-[acp] <-> a cis,cis-delta13,25-3-oxo-C44:2-[acp] + CO(2) + holo-[acyl-carrier protein] in the intracellular. MNXR64046_i (EC 2.3.1.179), encoded by MetaCyc_GHYT_822_MONOMER.
- a cis,cis-delta3,15-C34:2-[acp] + a malonyl-[acp] <-> a cis,cis-delta5,17-3-oxo-C36:2-[acp] + CO(2) + holo-[acyl-carrier protein] in the intracellular. MNXR64030_i (EC 2.3.1.179), encoded by MetaCyc_GHYT_822_MONOMER.
- H(+) + a cis,cis-delta5,17-3-oxo-C36:2-[acp] + NADPH <-> a cis,cis-delta5,17-3-hydroxyC36:2[acp] + NADP(+) in the intracellular. MNXR64058_i (EC 1.1.1.100), encoded by MetaCyc_GHYT_23_MONOMER or MetaCyc_GHYT_526_MONOMER or MetaCyc_GHYT_1572_MONOMER or MetaCyc_GHYT_1721_MONOMER or MetaCyc_GHYT_2088_MONOMER or MetaCyc_GHYT_2481_MONOMER.
- H(+) + dioxygen + NADPH + methane <-> methanol + H2O + NADP(+) in the intracellular. methane,NADPH:oxygen oxidoreductase (hydroxylating) (EC 1.14.13.25, 1.14.18.3), encoded by MetaCyc_GHYT_1779_MONOMER or MetaCyc_GHYT_1782_MONOMER. KEGG R01143.
- H(+) + methanol + indole-3-acetate <-> methyl indole-3-acetate + H2O in the intracellular. MNXR21002_i (EC 3.1.1.1), encoded by MetaCyc_GHYT_2956_MONOMER.
- H2O + methyl (-)-jasmonate <-> H(+) + methanol + jasmonate in the intracellular. MNXR62209_i (EC 3.1.1.1), encoded by MetaCyc_GHYT_2956_MONOMER.
- H(+) + methanol + salicylate <-> methyl salicylate + H2O in the intracellular. MNXR24752_i (EC 3.1.1.1), encoded by MetaCyc_GHYT_2956_MONOMER.
- H2O + methyl β-D-glucoside 6-phosphate <-> methanol + beta-D-glucose 6-phosphate(2-) in the intracellular. MNXR63976_i (EC 3.2.1.86), encoded by MetaCyc_GHYT_2260_MONOMER.
- H2O + 6-phosphonato-beta-D-glucosyl-(1->4)-D-glucose(2-) <-> beta-D-glucose + beta-D-glucose 6-phosphate(2-) in the intracellular. MNXR61839_i (EC 3.2.1.86), encoded by MetaCyc_GHYT_2260_MONOMER.
- H2O + 3'-ketolactose <-> beta-D-glucose + 3-keto-beta-D-galactose in the intracellular. 3-Ketolactose galactohydrolase (EC 3.2.1.23), encoded by MetaCyc_GHYT_2073_MONOMER. KEGG R04783, R06144.
- H2O + alpha-lactose <-> beta-D-glucose + beta-D-galactose in the intracellular. MNXR61892_i (EC 3.2.1.108, 3.2.1.23), encoded by MetaCyc_GHYT_2073_MONOMER.
- H2O + glycogen <-> beta-D-glucose + glycogen in the intracellular. MNXR19760_i (EC 3.2.1.3), encoded by MetaCyc_GHYT_2065_MONOMER.
- H2O + a debranched limit dextrin <-> beta-D-glucose in the intracellular. MNXR23576_i (EC 3.2.1.3), encoded by MetaCyc_GHYT_2065_MONOMER.
- H2O + beta-melibiose <-> beta-D-glucose + alpha-D-galactose in the intracellular. MNXR20123_i (EC 3.2.1.22), encoded by MetaCyc_GHYT_2259_MONOMER.
- beta-D-glucose + a debranched limit dextrin <-> a limit dextrin with short branches + H2O in the intracellular. MNXR19762_i (EC 3.2.1.33), encoded by MetaCyc_GHYT_2064_MONOMER or MetaCyc_GHYT_3344_MONOMER.
- limit dextrin <-> a limit dextrin with short branches in the intracellular. MNXR63669_i (EC 2.4.1.25), encoded by MetaCyc_GHYT_2064_MONOMER.
- beta-D-glucose + a 1,4-β-D-glucan <-> a 1,4-β-D-glucan in the intracellular. MNXR19791_i (EC 3.2.1.74), encoded by MetaCyc_GHYT_2171_MONOMER.
- H2O + neolinustatin <-> beta-D-glucose + lotaustralin in the intracellular. MNXR63104_i (EC 3.2.1.21), encoded by MetaCyc_GHYT_2171_MONOMER.
- H2O + cis-beta-D-glucosyl-2-hydroxycinnamate <-> beta-D-glucose + cis-2-coumarate in the intracellular. MNXR23025_i (EC 3.2.1.21), encoded by MetaCyc_GHYT_2171_MONOMER.
- 2 beta-D-glucose <-> beta-cellobiose + H2O in the intracellular. cellobiose glucohydrolase (EC 3.2.1.108, 3.2.1.21, 3.2.1.74), encoded by MetaCyc_GHYT_2171_MONOMER. KEGG R06092.
- H2O + (R)-4-hydroxymandelonitrile beta-D-glucoside <-> beta-D-glucose + hydrogen cyanide + 4-hydroxybenzaldehyde in the intracellular. MNXR63102_i (EC 3.2.1.21), encoded by MetaCyc_GHYT_2171_MONOMER.
- H2O + linustatin <-> beta-D-glucose + linamarin in the intracellular. MNXR63103_i (EC 3.2.1.21), encoded by MetaCyc_GHYT_2171_MONOMER.
- beta-D-glucose + a non glucosylated glucose acceptor <-> beta-D-glucoside + H2O in the intracellular. MNXR49061_i (EC 3.2.1.21), encoded by MetaCyc_GHYT_2171_MONOMER.
- beta-D-glucose + alpha-maltotetraose <-> alpha-maltotriose + beta-maltose in the intracellular. MNXR39730_i (EC 2.4.1.25), no gene assigned.
- H2O + alpha-maltotriose <-> beta-maltose + alpha-D-glucose in the intracellular. MNXR39720_i (EC 3.2.1.20), no gene assigned.
- H2O + nigerose <-> 2 alpha-D-glucose in the intracellular. MNXR14470_i (EC 3.2.1.-, 3.2.1.20, 3.2.1.3), encoded by MetaCyc_GHYT_247_MONOMER or MetaCyc_GHYT_953_MONOMER or MetaCyc_GHYT_1737_MONOMER or MetaCyc_GHYT_1896_MONOMER or MetaCyc_GHYT_1968_MONOMER or MetaCyc_GHYT_2066_MONOMER or MetaCyc_GHYT_2226_MONOMER or MetaCyc_GHYT_2309_MONOMER or MetaCyc_GHYT_2436_MONOMER or MetaCyc_GHYT_3382_MONOMER.
- alpha-maltotriose + alpha-D-glucose 1-phosphate(2-) <-> alpha-maltotetraose + phosphate in the intracellular. MNXR39737_i (EC 2.4.1.1), no gene assigned.
- H2O + limit dextrin <-> alpha-maltotetraose + a debranched limit dextrin in the intracellular. MNXR63884_i (EC 3.2.1.33), encoded by MetaCyc_GHYT_2064_MONOMER or MetaCyc_GHYT_3344_MONOMER.
- alpha-D-glucose 1-phosphate(2-) <-> a debranched limit dextrin + phosphate in the intracellular. MNXR37839_i (EC 2.4.1.1), no gene assigned.
- H(+) + pyruvate + isothiocyanic acid <-> H(+) + 3-mercaptopyruvate + hydrogen cyanide in the intracellular. 3-mercaptopyruvate:cyanide sulfurtransferase (EC 2.8.1.2), encoded by MetaCyc_GHYT_1858_MONOMER. KEGG R03106.
- stachyose + H2O <-> alpha-D-galactose + raffinose in the intracellular. MNXR21524_i (EC 3.2.1.22), encoded by MetaCyc_GHYT_2259_MONOMER.
- H2O + raffinose <-> sucrose + alpha-D-galactose in the intracellular. MNXR6513_i (EC 3.2.1.-, 3.2.1.22), encoded by MetaCyc_GHYT_2259_MONOMER.
- A + alpha-D-galactose <-> H2O + alpha-D-galactoside in the intracellular. MNXR62547_i (EC 3.2.1.22), encoded by MetaCyc_GHYT_2259_MONOMER.
- beta-D-galactose <-> alpha-D-galactose in the intracellular. MNXR8754_i (EC 5.1.3.3, 5.1.3.-), encoded by MetaCyc_GHYT_2172_MONOMER.
- H(+) + alpha-D-galactose 1-phosphate(2-) + ADP <-> ATP + alpha-D-galactose in the intracellular. MNXR20373_i (EC 2.7.1.6), encoded by MetaCyc_GHYT_2169_MONOMER.
- limit dextrin + alpha-D-glucose 1-phosphate(2-) <-> glycogen + phosphate in the intracellular. MNXR61973_i (EC 2.4.1.1), no gene assigned.
- H2O + XLXG xyloglucan oligosaccharide <-> beta-D-galactose + XXXG xyloglucan oligosaccharide in the intracellular. MNXR22117_i (EC 3.2.1.23), encoded by MetaCyc_GHYT_2073_MONOMER.
- 2 H2O + XLLG xyloglucan oligosaccharide <-> 2 beta-D-galactose + XXXG xyloglucan oligosaccharide in the intracellular. MNXR22118_i (EC 3.2.1.23), encoded by MetaCyc_GHYT_2073_MONOMER.
- H2O + XXLG xyloglucan oligosaccharide <-> beta-D-galactose + XXXG xyloglucan oligosaccharide in the intracellular. MNXR22116_i (EC 3.2.1.23), encoded by MetaCyc_GHYT_2073_MONOMER.
- H2O + a beta-D-galactoside <-> beta-D-galactose + a non galactosylated galactose acceptor in the intracellular. MNXR61701_i (EC 3.2.1.23), encoded by MetaCyc_GHYT_2073_MONOMER.
- methanol + peptidyl-glutamate <-> a protein-L-glutamate--O5-methyl-ester + H2O in the intracellular. MNXR62022_i (EC 3.1.1.61), encoded by MetaCyc_GHYT_3293_MONOMER.
- H(+) + cobalt-precorrin-6A + NADPH <-> cobalt-precorrin-6B + NADP(+) in the intracellular. MNXR1262_i, encoded by MetaCyc_GHYT_2335_MONOMER.
- H(+) + S-adenosyl-L-homocysteine + cobalt-precorrin-7 <-> S-adenosyl-L-methionine + cobalt-precorrin-6B in the intracellular. MNXR17541_i (EC 2.1.1.-), encoded by MetaCyc_GHYT_2332_MONOMER.
- 2 H(+) + S-adenosyl-L-homocysteine + cobalt-precorrin-6A <-> S-adenosyl-L-methionine + cobalt-precorrin-5B in the intracellular. MNXR9218_i (EC 2.1.1.195), encoded by MetaCyc_GHYT_2333_MONOMER.
- H2O + cobalt-precorrin-5A <-> H(+) + cobalt-precorrin-5B + acetaldehyde in the intracellular. MNXR9226_i (EC 3.7.1.12), encoded by MetaCyc_GHYT_2329_MONOMER.
- H(+) + pyruvate <-> CO(2) + acetaldehyde in the intracellular. pyruvate carboxy-lyase (acetaldehyde-forming) (EC 4.1.1.1, 4.1.1.7, 4.1.1.72, 4.1.1.74, 4.1.1.82), encoded by MetaCyc_GHYT_3276_MONOMER. KEGG R00224.
- nitroethane + dioxygen <-> nitrite + acetaldehyde + MNXM9214_i in the intracellular. MNXR19333_i (EC 1.13.12.16), encoded by MetaCyc_GHYT_3265_MONOMER.
- nitrite + ferricytochrome <-> nitrate + ferrocytochrome in the intracellular. MNXR62049_i (EC 1.9.6.1), no gene assigned.
- 7 H(+) + nitrite + 6 a reduced cytochrome c552 <-> 6 an oxidized cytochrome c552 + NH4(+) + 2 H2O in the intracellular. MNXR24220_i (EC 1.7.2.2), no gene assigned.
- H(+) + NH4(+) <-> NH4(+) in the intracellular. MNXR24226_i, no gene assigned.
- 2 H(+) + H2O + dioxygen + 4-Imidazolone-5-propanoate <-> NH4(+) + formate + 4-oxoglutaramate in the intracellular. MNXR63351_i, no gene assigned.
- H2O + GTP <-> H(+) + diphosphate(3-) + 7,8-dihydro-D-neopterin 2',3'-cyclic phosphate(1-) + formate in the intracellular. MNXR20824_i (EC 3.5.4.n2), encoded by MetaCyc_GHYT_2731_MONOMER or MetaCyc_GHYT_2962_MONOMER or MetaCyc_GHYT_2963_MONOMER.
- H2O + GTP <-> H(+) + formate + 7,8-dihydroneopterin 3'-triphosphate(4-) in the intracellular. GTP 7,8-8,9-dihydrolase (EC 3.5.4.16), encoded by MetaCyc_GHYT_2731_MONOMER or MetaCyc_GHYT_2962_MONOMER or MetaCyc_GHYT_2963_MONOMER. KEGG R00424.
- H2O + formyl-isoglutamine <-> formate + L-isoglutamine in the intracellular. MNXR22864_i, no gene assigned.
- H2O + N-formylkynurenine <-> 3 H(+) + L-kynurenine zwitterion + formate in the intracellular. MNXR37029_i (EC 3.5.1.9), no gene assigned.
- H2O + formyl-L-methionyl peptide <-> H(+) + formate + methionyl peptide in the intracellular. Formyl-L-methionyl peptide amidohydrolase (EC 3.5.1.88), encoded by MetaCyc_GHYT_2103_MONOMER. KEGG R05635.
- H(+) + diphosphate(3-) + GTP <-> H(+) + guanosine 3'-diphosphate 5'-triphosphate + H2O in the intracellular. MNXR63945_i (EC 3.1.7.2), encoded by MetaCyc_GHYT_1590_MONOMER.
- H(+) + diphosphate(3-) + Mo(VI)-molybdopterin cytosine dinucleotide <-> H(+) + MoO2-molybdopterin cofactor + CTP(3-) in the intracellular. MNXR63933_i (EC 2.7.7.76), encoded by MetaCyc_GHYT_1359_MONOMER.
- H(+) + molybdic acid + adenylyl-molybdopterin <-> 3 H(+) + AMP + H2O + MoO2-molybdopterin cofactor in the intracellular. adenylyl-molybdopterin:molybdate molybdate transferase (AMP-forming) (EC 2.10.1.1), encoded by MetaCyc_GHYT_227_MONOMER. KEGG R09735.
- 2 H2O + CTP(3-) <-> H(+) + 2 H(+) + CMP + 2 phosphate in the intracellular. MNXR9881_i (EC 3.6.1.5), no gene assigned.
- H(+) + a 1,2-diacylglycerol-3-phosphate + CTP(3-) <-> diphosphate(3-) + a CDP-2,3,4-saturated-diacylglycerol in the intracellular. MNXR63932_i (EC 2.7.7.41), encoded by MetaCyc_GHYT_1961_MONOMER.
- H(+) + 2 phosphate <-> diphosphate(3-) + H2O in the intracellular. diphosphate phosphohydrolase (EC 3.6.1.1), encoded by MetaCyc_GHYT_2044_MONOMER. KEGG R00004.
- 2 H(+) + 2-Methyl-4-amino-5-hydroxymethylpyrimidine diphosphate + 2-(2-carboxy-4-methylthiazol-5-yl)ethyl phosphate <-> diphosphate(3-) + CO(2) + thiamine(1+) monophosphate(2-) in the intracellular. MNXR62640_i (EC 2.5.1.3), encoded by MetaCyc_GHYT_1335_MONOMER.
- a cis,cis-delta15,33-C52:2-[acp] + a malonyl-[acp] <-> a cis,cis-delta17,35-3-oxo-C54:2-[acp] + CO(2) + holo-[acyl-carrier protein] in the intracellular. MNXR64090_i (EC 2.3.1.179), encoded by MetaCyc_GHYT_822_MONOMER.
- H(+) + a cis,cis-delta17,35-3-oxo-C54:2-[acp] + NADPH <-> a cis,cis-delta17,35-3-hydroxyC54:2-[acp] + NADP(+) in the intracellular. MNXR64025_i (EC 1.1.1.100), encoded by MetaCyc_GHYT_23_MONOMER or MetaCyc_GHYT_526_MONOMER or MetaCyc_GHYT_1572_MONOMER or MetaCyc_GHYT_1721_MONOMER or MetaCyc_GHYT_2088_MONOMER or MetaCyc_GHYT_2481_MONOMER.
- a (1'-hydroxy-3',5'-dioxo-2'-(3''-oxobutanoyl)cyclohexyl)-3,5-dioxohexanethioate-[PKS-acp] + NADPH <-> a (1',5'-dihydroxy-3'-oxo-2'-(3''-oxobutanoyl)cyclohexyl)-3,5-dioxohexanethioate-[PKS-acp] + NADP(+) in the intracellular. MNXR24381_i (EC 1.3.1.-), encoded by MetaCyc_GHYT_916_MONOMER or MetaCyc_GHYT_1705_MONOMER or MetaCyc_GHYT_2049_MONOMER or MetaCyc_GHYT_2157_MONOMER.
- (4S)-4-hydroxy-2,3,4,5-tetrahydro-(2S)-dipicolinate + NADPH + H(+) <-> (S)-2,3,4,5-tetrahydrodipicolinate(2-) + NADP(+) + H2O in the intracellular. RXN-14014, encoded by MetaCyc_GHYT_1569_MONOMER.
- 2 H(+) + L-3-oxoalaninate + NADPH <-> NADP(+) + L-serine in the intracellular. L-serine:NADP+ 3-oxidoreductase (EC 1.1.1.276), encoded by MetaCyc_GHYT_1056_MONOMER. KEGG R06126.
- H(+) + a cis,cis-delta11,23-3-oxo-C42:2-[acp] + NADPH <-> a cis,cis-delta11,23-3-hydroxyC42:2-[acp] + NADP(+) in the intracellular. MNXR64075_i (EC 1.1.1.100), encoded by MetaCyc_GHYT_23_MONOMER or MetaCyc_GHYT_526_MONOMER or MetaCyc_GHYT_1572_MONOMER or MetaCyc_GHYT_1721_MONOMER or MetaCyc_GHYT_2088_MONOMER or MetaCyc_GHYT_2481_MONOMER.
- H(+) + NADPH + a 3-oxo-dodecanoyl-[acp] <-> a (R)-3-hydroxydodecanoyl-[acp] + NADP(+) in the intracellular. MNXR23874_i (EC 1.1.1.100), encoded by MetaCyc_GHYT_23_MONOMER or MetaCyc_GHYT_526_MONOMER or MetaCyc_GHYT_1572_MONOMER or MetaCyc_GHYT_1721_MONOMER or MetaCyc_GHYT_2088_MONOMER or MetaCyc_GHYT_2481_MONOMER.
- H(+) + NADPH + a 3-oxo-decanoyl-[acp] <-> NADP(+) + an (R)-3-hydroxydecanoyl-[acp] in the intracellular. MNXR23871_i (EC 1.1.1.100), encoded by MetaCyc_GHYT_23_MONOMER or MetaCyc_GHYT_526_MONOMER or MetaCyc_GHYT_1572_MONOMER or MetaCyc_GHYT_1721_MONOMER or MetaCyc_GHYT_2088_MONOMER or MetaCyc_GHYT_2481_MONOMER.
- H2O + a trans-Δ2-decenoyl-[acp] <-> an (R)-3-hydroxydecanoyl-[acp] in the intracellular. MNXR20342_i (EC 4.2.1.59), encoded by MetaCyc_GHYT_2485_MONOMER.
- H(+) + NADPH + a 3-oxo-octanoyl-[acp] <-> a (R)-3-hydroxyoctanoyl-[acp] + NADP(+) in the intracellular. MNXR23868_i (EC 1.1.1.100), encoded by MetaCyc_GHYT_23_MONOMER or MetaCyc_GHYT_526_MONOMER or MetaCyc_GHYT_1572_MONOMER or MetaCyc_GHYT_1721_MONOMER or MetaCyc_GHYT_2088_MONOMER or MetaCyc_GHYT_2481_MONOMER.
- H(+) + a cis,cis-delta13,31-3-oxo-C50:2-[acp] + NADPH <-> a cis,cis-delta13,31-3-hydroxy C50:2-[acp] + NADP(+) in the intracellular. MNXR64011_i (EC 1.1.1.100), encoded by MetaCyc_GHYT_23_MONOMER or MetaCyc_GHYT_526_MONOMER or MetaCyc_GHYT_1572_MONOMER or MetaCyc_GHYT_1721_MONOMER or MetaCyc_GHYT_2088_MONOMER or MetaCyc_GHYT_2481_MONOMER.
- H(+) + a 3-oxo-cis-Δ5-dodecenoyl-[acp] + NADPH <-> a 3R-hydroxy cis Δ5-dodecenoyl-[acp] + NADP(+) in the intracellular. MNXR24130_i (EC 1.1.1.100), encoded by MetaCyc_GHYT_23_MONOMER or MetaCyc_GHYT_526_MONOMER or MetaCyc_GHYT_1572_MONOMER or MetaCyc_GHYT_1721_MONOMER or MetaCyc_GHYT_2088_MONOMER or MetaCyc_GHYT_2481_MONOMER.
- a trans-Δ3-cis-Δ5-dodecenoyl-[acp] + H2O <-> a 3R-hydroxy cis Δ5-dodecenoyl-[acp] in the intracellular. MNXR24131_i (EC 4.2.1.59), no gene assigned.
- H(+) + NADPH + a 3-oxo-myristoyl-[acp] <-> NADP(+) + an (3R)-3-hydroxymyristoyl-[acp] in the intracellular. MNXR23878_i (EC 1.1.1.100), encoded by MetaCyc_GHYT_23_MONOMER or MetaCyc_GHYT_526_MONOMER or MetaCyc_GHYT_1572_MONOMER or MetaCyc_GHYT_1721_MONOMER or MetaCyc_GHYT_2088_MONOMER or MetaCyc_GHYT_2481_MONOMER.
- H(+) + a cis,cis-delta9,27-3-oxo-C46:2-[acp] + NADPH <-> a cis,cis-delta9,27-3-hydroxyC46:2-[acp] + NADP(+) in the intracellular. MNXR64073_i (EC 1.1.1.100), encoded by MetaCyc_GHYT_23_MONOMER or MetaCyc_GHYT_526_MONOMER or MetaCyc_GHYT_1572_MONOMER or MetaCyc_GHYT_1721_MONOMER or MetaCyc_GHYT_2088_MONOMER or MetaCyc_GHYT_2481_MONOMER.
- H(+) + NADPH + 2,5-didehydro-D-gluconate <-> NADP(+) + 2-dehydro-D-gluconate in the intracellular. 2-dehydro-D-gluconate:NADP+ 2-oxidoreductase (EC 1.1.1.274), encoded by MetaCyc_GHYT_2105_MONOMER. KEGG R05823.
- H(+) + NADPH + acetoacetyl-CoA <-> (S)-3-hydroxybutanoyl-CoA(4-) + NADP(+) in the intracellular. MNXR61626_i (EC 1.1.1.157), encoded by MetaCyc_GHYT_1407_MONOMER or MetaCyc_GHYT_3554_MONOMER.
- H(+) + NADH(2-) + acetoacetyl-CoA <-> (S)-3-hydroxybutanoyl-CoA(4-) + NAD(+) in the intracellular. MNXR62429_i (EC 1.1.1.35), encoded by MetaCyc_GHYT_137_MONOMER or MetaCyc_GHYT_138_MONOMER or MetaCyc_GHYT_2734_MONOMER or MetaCyc_GHYT_3553_MONOMER.
- H2O + octanal + NAD(+) <-> 2 H(+) + NADH(2-) + octanoate in the intracellular. MNXR20704_i (EC 1.2.1.3), encoded by MetaCyc_GHYT_384_MONOMER or MetaCyc_GHYT_1684_MONOMER or MetaCyc_GHYT_2111_MONOMER or MetaCyc_GHYT_2381_MONOMER.
- NADH(2-) + H2O <-> (6S)-6beta-hydroxy-1,4,5,6-tetrahydronicotinamide adenine dinucleotide in the intracellular. MNXR22348_i, no gene assigned.
- NADH(2-) + H2O <-> (6R)-6beta-hydroxy-1,4,5,6-tetrahydronicotinamide adenine dinucleotide in the intracellular. MNXR22349_i, no gene assigned.
- NH4(+) + 2 H2O + 3 NAD(+) <-> nitrite + 3 NADH(2-) + 4 H(+) in the intracellular. RXN-13854, encoded by MetaCyc_GHYT_3410_MONOMER.
- H2O + fatty aldehyde + NAD(+) <-> 2 H(+) + NADH(2-) + a 2,3,4-saturated fatty acid in the intracellular. MNXR64144_i (EC 1.2.1.-), no gene assigned.
- diphosphate(3-) + AMP + a 2,3,4-saturated fatty acyl CoA <-> CoA + ATP + a 2,3,4-saturated fatty acid in the intracellular. MNXR61858_i (EC 6.2.1.3), encoded by MetaCyc_GHYT_1347_MONOMER or MetaCyc_GHYT_2086_MONOMER or MetaCyc_GHYT_3329_MONOMER or MetaCyc_GHYT_3393_MONOMER.
- 2 H(+) + NADH(2-) + urate <-> 9H-xanthine + H2O + NAD(+) in the intracellular. MNXR26379_i (EC 1.17.1.4), encoded by MetaCyc_GHYT_515_MONOMER or MetaCyc_GHYT_1358_MONOMER or MetaCyc_GHYT_2244_MONOMER or MetaCyc_GHYT_2249_MONOMER or MetaCyc_GHYT_2349_MONOMER or MetaCyc_GHYT_2357_MONOMER.
- H(+) + NADH(2-) + propanoyl-CoA <-> CoA + NAD(+) + propanal in the intracellular. MNXR62675_i (EC 1.2.1.-), encoded by MetaCyc_GHYT_3052_MONOMER.
- H(+) + NADH(2-) + keto-D-fructose <-> D-glucitol + NAD(+) in the intracellular. MNXR21907_i (EC 1.1.1.14), encoded by MetaCyc_GHYT_1975_MONOMER.
- H(+) + NADH(2-) + L-sorbopyranose <-> L-iditol + NAD(+) in the intracellular. L-iditol:NAD+ 2-oxidoreductase (EC 1.1.1.14), encoded by MetaCyc_GHYT_1975_MONOMER. KEGG R07145.
- H2O + fatty aldehyde + NAD(+) <-> 2 H(+) + NADH(2-) + a straight chain 2,3,4-saturated fatty acid in the intracellular. MNXR64148_i (EC 1.2.1.-), no gene assigned.
- diphosphate(3-) + AMP + a straight chain 2,3,4-saturated fatty acyl CoA <-> CoA + ATP + a straight chain 2,3,4-saturated fatty acid in the intracellular. MNXR64149_i (EC 6.2.1.-), encoded by MetaCyc_GHYT_1347_MONOMER or MetaCyc_GHYT_2086_MONOMER or MetaCyc_GHYT_3329_MONOMER or MetaCyc_GHYT_3393_MONOMER.
- phytenal: C20H38O + NAD(+) + H2O <-> phytenate: C20H37O2 + NADH(2-) + 2 H(+) in the intracellular. RXN66-479, no gene assigned.
- 2 H(+) + NADH(2-) + sirohydrochlorin <-> H(+) + precorrin-2(7-) + NAD(+) in the intracellular. MNXR61936_i (EC 1.3.1.76), encoded by MetaCyc_GHYT_3626_MONOMER or MetaCyc_GHYT_2325_MONOMER.
- H(+) + precorrin-3A(7-) + S-adenosyl-L-homocysteine <-> S-adenosyl-L-methionine + precorrin-2(7-) in the intracellular. MNXR4115_i (EC 2.1.1.130), encoded by MetaCyc_GHYT_2331_MONOMER.
- 4 H(+) + cobalt-precorrin-2 <-> precorrin-2(7-) + Co(2+) in the intracellular. MNXR63613_i (EC 4.99.1.3), no gene assigned.
- S-adenosyl-L-homocysteine + precorrin-2(7-) <-> S-adenosyl-L-methionine + precorrin-1(8-) in the intracellular. MNXR6043_i (EC 2.1.1.107), encoded by MetaCyc_GHYT_2330_MONOMER or MetaCyc_GHYT_2337_MONOMER.
- H(+) + S-adenosyl-L-homocysteine + precorrin-1(8-) <-> S-adenosyl-L-methionine + uroporphyrinogen III(8-) in the intracellular. S-adenosyl-L-methionine:uroporphyrinogen-III C-methyltransferase (EC 2.1.1.107), encoded by MetaCyc_GHYT_3626_MONOMER. KEGG R07237.
- precorrin-7: C44H52N4O14 + S-adenosyl-L-methionine <-> precorrin-8X(7-) + S-adenosyl-L-homocysteine + 2 H(+) in the intracellular. RXN-13826, encoded by MetaCyc_GHYT_2332_MONOMER.
- H(+) + S-adenosyl-L-homocysteine + H2O <-> NH4(+) + S-inosyl-L-homocysteine zwitterion in the intracellular. S-Adenosyl-L-homocysteine aminohydrolase (EC 3.5.4.28), encoded by MetaCyc_GHYT_85_MONOMER or MetaCyc_GHYT_2006_MONOMER or MetaCyc_GHYT_2354_MONOMER. KEGG R00193.
- H(+) + 5'-S-methyl-5'-thioadenosine + H2O <-> NH4(+) + 5'-S-methyl-5'-thioinosine in the intracellular. S-methyl-5'-thioadenosine amidohydrolase (EC 3.5.4.31, 3.5.4.4), encoded by MetaCyc_GHYT_2006_MONOMER. KEGG R09660.
- hypoxanthine + S-methyl-5-thio-alpha-D-ribose 1-phosphate(2-) <-> 5'-S-methyl-5'-thioinosine + phosphate in the intracellular. S-methyl-5'-thioinosine:phosphate S-methyl-5-thio-alpha-D-ribosyl-transferase (EC 2.4.2.44), encoded by MetaCyc_GHYT_2008_MONOMER. KEGG R09668.
- H2O + a [protein]-L-glutamine <-> NH4(+) + peptidyl-glutamate in the intracellular. MNXR61902_i (EC 3.5.1.44), encoded by MetaCyc_GHYT_3293_MONOMER.
- 3 H(+) + NH4(+) + 2 reduced ferredoxin + 2-oxoglutarate <-> 2 oxidized ferredoxin + H2O + L-glutamate in the intracellular. L-glutamate:ferredoxin oxidoreductase (deaminating) (EC 1.4.7.1), encoded by MetaCyc_GHYT_747_MONOMER or MetaCyc_GHYT_889_MONOMER or MetaCyc_GHYT_3106_MONOMER. KEGG R10086.
- 5 H(+) + NADH(2-) + 2 reduced ferredoxin <-> 2 oxidized ferredoxin + NAD(+) + 2 H2 in the intracellular. hydrogen:NAD+, ferredoxin oxidoreductase (EC 1.12.1.4), encoded by MetaCyc_GHYT_3635_MONOMER or MetaCyc_GHYT_3679_MONOMER. KEGG R09508.
- 2 H(+) + reduced ferredoxin <-> oxidized ferredoxin + H2 in the intracellular. hydrogen:ferredoxin oxidoreductase (EC 1.12.7.2, 1.12.99.-), encoded by MetaCyc_GHYT_3635_MONOMER or MetaCyc_GHYT_3679_MONOMER. KEGG R00019.
- H(+) + NADH(2-) <-> NAD(+) + H2 in the intracellular. Hydrogen:NAD+ oxidoreductase (EC 1.12.1.2, 1.8.1.15), encoded by MetaCyc_GHYT_3635_MONOMER or MetaCyc_GHYT_3679_MONOMER. KEGG R00700.
- 2 H(+) + ferrocytochrome c3 <-> an oxidized cytochrome c3 + 2 H2 in the intracellular. MNXR61916_i (EC 1.12.2.1), encoded by MetaCyc_GHYT_3636_MONOMER.
- H2 <-> 2 H(+) + 2 e(-) in the intracellular. Reduced ferredoxin:dinitrogen oxidoreductase (ATP-hydrolysing) (EC 1.18.6.1), encoded by MetaCyc_GHYT_3098_MONOMER. KEGG R00067.
- thioredoxin <-> thioredoxin disulfide + 2 e(-) in the intracellular. MNXR64198_i, no gene assigned.
- H(+) + AMP + thioredoxin disulfide + HSO(3)(-) <-> thioredoxin + adenosine 5'-phosphosulfate in the intracellular. AMP,sulfite:thioredoxin-disulfide oxidoreductase(adenosine-5'-phosphosulfate-forming) (EC 1.8.4.10), encoded by MetaCyc_GHYT_3624_MONOMER or MetaCyc_GHYT_2954_MONOMER. KEGG R07176.
- H(+) + NADH(2-) + D-tagaturonate <-> D-altronate + NAD(+) in the intracellular. MNXR4977_i (EC 1.1.1.58), encoded by MetaCyc_GHYT_2215_MONOMER.
- CoA + 3-methyl-2-oxobutanoate + NAD(+) <-> NADH(2-) + CO(2) + isobutyryl-CoA in the intracellular. 3-methyl-2-oxobutanoate:NAD+ oxidoreductase (CoA-mehtylpropanoylating) (EC 1.2.1.25), encoded by MetaCyc_GHYT_3540_MONOMER. KEGG R01210.
- a cis,cis-delta3,21-C40:2-[acp] + a malonyl-[acp] <-> a cis,cis-delta5,23-3-oxo-C42:2-[acp] + CO(2) + holo-[acyl-carrier protein] in the intracellular. MNXR64081_i (EC 2.3.1.179), encoded by MetaCyc_GHYT_822_MONOMER.
- a cis,cis-delta11,23-3-oxo-C42:2-[acp] + CO(2) + holo-[acyl-carrier protein] <-> a cis,cis-delta9,21-C40:2-[acp] + a malonyl-[acp] in the intracellular. MNXR64070_i (EC 2.3.1.179), encoded by MetaCyc_GHYT_822_MONOMER.
- a cis,cis-delta13,31-C50:2-[acp] + a malonyl-[acp] <-> a cis,cis-delta15,33-3-oxo-C52:2-[acp] + CO(2) + holo-[acyl-carrier protein] in the intracellular. MNXR64016_i (EC 2.3.1.179), encoded by MetaCyc_GHYT_822_MONOMER.
- a cis,cis-delta7,25-C44:2-[acp] + a malonyl-[acp] <-> a cis,cis-delta9,27-3-oxo-C46:2-[acp] + CO(2) + holo-[acyl-carrier protein] in the intracellular. MNXR64069_i (EC 2.3.1.179), encoded by MetaCyc_GHYT_822_MONOMER.
- a cis,cis-delta11,29-3-oxo-C48:2-[acp] + CO(2) + holo-[acyl-carrier protein] <-> a cis,cis-delta9,27-C46:2-[acp] + a malonyl-[acp] in the intracellular. MNXR64082_i (EC 2.3.1.179), encoded by MetaCyc_GHYT_822_MONOMER.
- a malonyl-[acp] + a cis,cis-delta19-37-C56:2-[acp] <-> a cis,cis-delta21,39-3-oxo-C58:2-[acp] + CO(2) + holo-[acyl-carrier protein] in the intracellular. MNXR64071_i (EC 2.3.1.179), encoded by MetaCyc_GHYT_822_MONOMER.
- a cis,cis-delta5,17-C36:2-[acp] + a malonyl-[acp] <-> a cis,cis-delta7,19-3-oxo-C38:2-[acp] + CO(2) + holo-[acyl-carrier protein] in the intracellular. MNXR64088_i (EC 2.3.1.179), encoded by MetaCyc_GHYT_822_MONOMER.
- a cis,cis-delta5,23-C42:2-[acp] + a malonyl-[acp] <-> a cis,cis-delta7,25-3-oxo-C44:2-[acp] + CO(2) + holo-[acyl-carrier protein] in the intracellular. MNXR64048_i (EC 2.3.1.179), encoded by MetaCyc_GHYT_822_MONOMER.
- a cis,cis-delta15,27-C46:2-[acp] + a malonyl-[acp] <-> a cis,cis-delta17,29-3-oxo-C48:2-[acp] + CO(2) + holo-[acyl-carrier protein] in the intracellular. MNXR64076_i (EC 2.3.1.179), encoded by MetaCyc_GHYT_822_MONOMER.
- CO(2) + an acetoacetyl-[acp] + holo-[acyl-carrier protein] <-> acetyl-[acyl-carrier protein] + a malonyl-[acp] in the intracellular. MNXR47463_i (EC 2.3.1.41), encoded by MetaCyc_GHYT_618_MONOMER or MetaCyc_GHYT_2483_MONOMER or MetaCyc_GHYT_3514_MONOMER.
- a cis,cis-delta11,29-C48:2-[acp] + a malonyl-[acp] <-> a cis,cis-delta13,31-3-oxo-C50:2-[acp] + CO(2) + holo-[acyl-carrier protein] in the intracellular. MNXR64010_i (EC 2.3.1.179), encoded by MetaCyc_GHYT_822_MONOMER.
- a cis-Δ3-decenoyl-[acp] + a malonyl-[acp] <-> a 3-oxo-cis-Δ5-dodecenoyl-[acp] + CO(2) + holo-[acyl-carrier protein] in the intracellular. MNXR37931_i, encoded by MetaCyc_GHYT_2479_MONOMER or MetaCyc_GHYT_2483_MONOMER or MetaCyc_GHYT_3514_MONOMER.
- H(+) + holo-[acyl-carrier protein] + malonyl-CoA <-> CoA + a malonyl-[acp] in the intracellular. MNXR62017_i (EC 2.3.1.39), encoded by MetaCyc_GHYT_823_MONOMER or MetaCyc_GHYT_2482_MONOMER.
- CoA + CO(2) + a 3-oxo-behenoyl-[acp] <-> icosanoyl-CoA(4-) + a malonyl-[acp] in the intracellular. MNXR24531_i (EC 2.3.1.41), encoded by MetaCyc_GHYT_618_MONOMER or MetaCyc_GHYT_2479_MONOMER or MetaCyc_GHYT_2483_MONOMER or MetaCyc_GHYT_3514_MONOMER.
- a 3-oxo-glutaryl-[acp] methyl ester + CoA + CO(2) <-> a malonyl-[acp] + malonyl-CoA methyl ester in the intracellular. MNXR62388_i (EC 2.3.1.180), no gene assigned.
- H(+) + a 2(R)-hydroperoxy fatty acid <-> CO(2) + H2O + fatty aldehyde in the intracellular. MNXR63219_i, no gene assigned.
- CO(2) + phosphoenolpyruvate + IDP <-> ITP(3-) + oxaloacetate in the intracellular. MNXR62608_i (EC 4.1.1.32), encoded by MetaCyc_GHYT_2908_MONOMER.